# Pantothenate and CoA biosynthesis - Phytobacter diazotrophicus
KEGG pathway pdz00770
Organism: Phytobacter diazotrophicus (Prokaryotes > Bacteria > Enterobacteria > Phytobacter)
Genes are placed on KEGG's reference pathway by orthology. The organism may not use every step.
Class: Metabolism > Metabolism of cofactors and vitamins

Pantothenate biosynthesis, valine/L-aspartate => pantothenate (module M00119, complete in this genome):
1. L-Valine <=> 3-Methyl-2-oxobutanoic acid. L-Valine + 2-Oxoglutarate <=> 3-Methyl-2-oxobutanoic acid + L-Glutamate (R01214, EC 2.6.1.42). Catalysed by branched-chain amino acid aminotransferase: HHA33_01340.
2. 3-Methyl-2-oxobutanoic acid => 2-Dehydropantoate. 5,10-Methylenetetrahydrofolate + 3-Methyl-2-oxobutanoic acid + H2O <=> Tetrahydrofolate + 2-Dehydropantoate (R01226, EC 2.1.2.11). Catalysed by 3-methyl-2-oxobutanoate hydroxymethyltransferase: panB (HHA33_23595).
3. 2-Dehydropantoate <=> (R)-Pantoate. (R)-Pantoate + NADP+ <=> 2-Dehydropantoate + NADPH + H+ (R02472, EC 1.1.1.169). Catalysed by 2-dehydropantoate 2-reductase: HHA33_16865, panE (HHA33_22230).
4. New starting compound: L-Aspartate => beta-Alanine. L-Aspartate <=> beta-Alanine + CO2 (R00489, EC 4.1.1.11). Catalysed by aspartate 1-decarboxylase: panD (HHA33_23605).
5. (R)-Pantoate + beta-Alanine => Pantothenate. ATP + (R)-Pantoate + beta-Alanine <=> AMP + Diphosphate + Pantothenate (R02473, EC 6.3.2.1). Catalysed by pantoate--beta-alanine ligase: panC (HHA33_23600).

Coenzyme A biosynthesis, pantothenate => CoA (module M00120, complete in this genome):
1. Pantothenate => D-4'-Phosphopantothenate. ATP + Pantothenate <=> ADP + D-4'-Phosphopantothenate (R03018, EC 2.7.1.33). Catalysed by type I pantothenate kinase: coaA (HHA33_00900).
2. D-4'-Phosphopantothenate => (R)-4'-Phosphopantothenoyl-L-cysteine. CTP + D-4'-Phosphopantothenate + L-Cysteine <=> CMP + Diphosphate + (R)-4'-Phosphopantothenoyl-L-cysteine (R04231, EC 6.3.2.5). Catalysed by phosphopantothenoylcysteine decarboxylase / phosphopantothenate---cysteine ligase: coaBC (HHA33_02745).
3. (R)-4'-Phosphopantothenoyl-L-cysteine => Pantetheine 4'-phosphate. (R)-4'-Phosphopantothenoyl-L-cysteine <=> Pantetheine 4'-phosphate + CO2 (R03269, EC 4.1.1.36). Catalysed by phosphopantothenoylcysteine decarboxylase / phosphopantothenate---cysteine ligase: coaBC.
4. Pantetheine 4'-phosphate <=> Dephospho-CoA. ATP + Pantetheine 4'-phosphate <=> Diphosphate + Dephospho-CoA (R03035, EC 2.7.7.3). Catalysed by pantetheine-phosphate adenylyltransferase: coaD (HHA33_02770).
5. Dephospho-CoA => CoA. ATP + Dephospho-CoA <=> ADP + CoA (R00130, EC 2.7.1.24). Catalysed by dephospho-CoA kinase: coaE (HHA33_23755).

Pyrimidine degradation, uracil => beta-alanine, thymine => 3-aminoisobutanoate (module M00046, complete in this genome):
1. Uracil <=> 5,6-Dihydrouracil. 5,6-Dihydrouracil + NAD+ <=> Uracil + NADH + H+ (R00977, EC 1.3.1.1). Catalysed by dihydropyrimidine dehydrogenase (NAD+) subunit PreT: HHA33_21075; dihydropyrimidine dehydrogenase (NAD+) subunit PreA: preA (HHA33_21080).
2. 5,6-Dihydrouracil => 3-Ureidopropionate. 5,6-Dihydrouracil + H2O <=> 3-Ureidopropionate (R02269, EC 3.5.2.2). Catalysed by dihydropyrimidinase: hydA (HHA33_21085).
3. 3-Ureidopropionate => beta-Alanine. 3-Ureidopropionate + H2O <=> beta-Alanine + CO2 + Ammonia (R00905, EC 3.5.1.6). Catalysed by beta-ureidopropionase / N-carbamoyl-L-amino-acid hydrolase: HHA33_15295, HHA33_18965, HHA33_21090.
4. New starting compound: Thymine => (R)-5,6-Dihydrothymine. (R)-5,6-Dihydrothymine + NAD+ <=> Thymine + NADH + H+ (R11026, EC 1.3.1.1). Catalysed by dihydropyrimidine dehydrogenase (NAD+) subunit PreT: HHA33_21075; dihydropyrimidine dehydrogenase (NAD+) subunit PreA: preA.
5. (R)-5,6-Dihydrothymine => (R)-3-Ureidoisobutyrate. (R)-5,6-Dihydrothymine + H2O <=> (R)-3-Ureidoisobutyrate (R03055, EC 3.5.2.2). Catalysed by dihydropyrimidinase: hydA.
6. (R)-3-Ureidoisobutyrate => (R)-3-Amino-2-methylpropanoate. (R)-3-Ureidoisobutyrate + H2O <=> (R)-3-Amino-2-methylpropanoate + CO2 + Ammonia (R04666, EC 3.5.1.6). Catalysed by beta-ureidopropionase / N-carbamoyl-L-amino-acid hydrolase: HHA33_15295, HHA33_18965, HHA33_21090.

Further reactions:
  3-Aminopropanal => beta-Alanine. 3-Aminopropanal + NAD+ + H2O <=> beta-Alanine + NADH + H+ (R00904, EC 1.2.1.3). Catalysed by aldehyde dehydrogenase (NAD+): HHA33_15805.
  Pantetheine 4'-phosphate <=> Dephospho-CoA. Dephospho-CoA + H2O <=> Pantetheine 4'-phosphate + AMP (R03036, EC 3.6.1.9). Catalysed by nucleoside triphosphate diphosphatase: mazG (HHA33_07360).
  CoA + Apo-[acyl-carrier protein] => Acyl-carrier protein + Adenosine 3',5'-bisphosphate. CoA + Apo-[acyl-carrier protein] <=> Adenosine 3',5'-bisphosphate + Acyl-carrier protein (R01625, EC 2.7.8.7, 2.7.8.-). Catalysed by holo-[acyl-carrier protein] synthase: HHA33_08415; enterobactin synthetase component D / holo-[acyl-carrier protein] synthase: entD (HHA33_20785); 4'-phosphopantetheinyl transferase: acpT (HHA33_06830).
  Acyl-carrier protein => Pantetheine 4'-phosphate + Apo-[acyl-carrier protein]. Acyl-carrier protein + H2O <=> Pantetheine 4'-phosphate + Apo-[acyl-carrier protein] (R01623, EC 3.1.4.14). Catalysed by acyl carrier protein phosphodiesterase: acpH (HHA33_22345).
  Pyruvate => (S)-2-Acetolactate. (S)-2-Acetolactate + CO2 <=> 2 Pyruvate (R00226, EC 2.2.1.6). Catalysed by acetolactate synthase I/II/III large subunit: HHA33_01350, ilvB (HHA33_02405), alsS (HHA33_16540), ilvI (HHA33_23875); acetolactate synthase I/III small subunit: ilvN (HHA33_02410), ilvN (HHA33_23870); acetolactate synthase II small subunit: ilvM (HHA33_01345).
  (S)-2-Acetolactate => (R)-2,3-Dihydroxy-3-methylbutanoate. (R)-2,3-Dihydroxy-3-methylbutanoate + NADP+ <=> (S)-2-Acetolactate + NADPH + H+ (R04439, EC 1.1.1.86). Catalysed by ketol-acid reductoisomerase: ilvC (HHA33_01310).
  (R)-2,3-Dihydroxy-3-methylbutanoate => 3-Methyl-2-oxobutanoic acid. (R)-2,3-Dihydroxy-3-methylbutanoate <=> 3-Methyl-2-oxobutanoic acid + H2O (R04441, EC 4.2.1.9). Catalysed by dihydroxy-acid dehydratase: ilvD (HHA33_01335).
  Pantetheine => Pantetheine 4'-phosphate. ATP + Pantetheine <=> ADP + Pantetheine 4'-phosphate (R02971, EC 2.7.1.33). Catalysed by type I pantothenate kinase: coaA.
  N-((R)-Pantothenoyl)-L-cysteine => (R)-4'-Phosphopantothenoyl-L-cysteine. ATP + N-((R)-Pantothenoyl)-L-cysteine <=> ADP + (R)-4'-Phosphopantothenoyl-L-cysteine (R04391, EC 2.7.1.33). Catalysed by type I pantothenate kinase: coaA.

Other genes on the map:
  /: holo-[acyl-carrier protein] synthase [EC:6.3.2.14 2.7.8.7]

Modules complete in this genome:
  Valine/isoleucine biosynthesis, pyruvate => valine / 2-oxobutanoate => isoleucine (M00019)
  Pyrimidine degradation, uracil => beta-alanine, thymine => 3-aminoisobutanoate (M00046)
  Pantothenate biosynthesis, valine/L-aspartate => pantothenate (M00119)
  Coenzyme A biosynthesis, pantothenate => CoA (M00120)
